# Cell cycle organisation > mitosis and meiosis > chromosome segregation > centromere assembly and maintenance > chromosome passenger complex (CPC)

Organism: Hordeum vulgare
Source: MapMan bin assignment (PLAZA 5.0)

Cell cycle organisation > mitosis and meiosis > chromosome segregation > centromere assembly and maintenance > chromosome passenger complex (CPC) > kinase component beta-AURORA (2):
Horvu_MOREX_1H01G428900, Horvu_MOREX_5H01G581700

Cell cycle organisation > mitosis and meiosis > chromosome segregation > centromere assembly and maintenance > chromosome passenger complex (CPC) > component INCENP/WYRD (2):
- Horvu_MOREX_2H01G502000
- Horvu_MOREX_5H01G412600

Cell cycle organisation > mitosis and meiosis > chromosome segregation > centromere assembly and maintenance > chromosome passenger complex (CPC) > component BORR (1):
- Horvu_MOREX_6H01G542300

Identifier: 13.3.2.2.1
Parent bin: Cell cycle organisation > mitosis and meiosis > chromosome segregation > centromere assembly and maintenance
Child terms with annotated genes: Cell cycle organisation > mitosis and meiosis > chromosome segregation > centromere assembly and maintenance > chromosome passenger complex (CPC) > kinase component beta-AURORA (2); Cell cycle organisation > mitosis and meiosis > chromosome segregation > centromere assembly and maintenance > chromosome passenger complex (CPC) > component INCENP/WYRD (2); Cell cycle organisation > mitosis and meiosis > chromosome segregation > centromere assembly and maintenance > chromosome passenger complex (CPC) > component BORR (1)
